Pathway: RNA polymerase - Curtobacterium flaccumfaciens pv. flaccumfaciens P990
KEGG pathway cqf03020
Organism: Curtobacterium flaccumfaciens pv. flaccumfaciens P990 (Prokaryotes > Bacteria > Actinomycetota > Curtobacterium)
Derived from the reference map by orthology, which does not show that the pathway is active here.
Class: Genetic Information Processing > Transcription

Genes
  rpoB (GBG65_05660): DNA-directed RNA polymerase subunit beta [K03043; EC 2.7.7.6]
  rpoC (GBG65_05655): DNA-directed RNA polymerase subunit beta' [K03046; EC 2.7.7.6]
  GBG65_05400: DNA-directed RNA polymerase subunit alpha [K03040; EC 2.7.7.6]
  GBG65_14865: DNA-directed RNA polymerase subunit omega [K03060; EC 2.7.7.6]
